Aromatic amino acid biosynthesis in Desulfosediminicola ganghwensis IMCC35004

Genome GCF_005116675.2 (Thermodesulfobacteriota); 17 of 23 orthologous groups present.

- AroG2, 3-deoxy-D-arabino-heptulosonate 7-phosphate (DAHP) synthase (COG3200; EC 2.5.1.54): FCL45_RS03180 (WP_136796086.1, 449 aa)
- AroB, 3-dehydroquinate synthetase (COG0337; EC 4.2.3.4): FCL45_RS15570 (WP_136796613.1, 357 aa)
- AroD, 3-dehydroquinate dehydratase (COG0710; EC 4.2.1.10): FCL45_RS11770 (WP_228721484.1, 239 aa)
- AroE, Shikimate 5-dehydrogenase (COG0169; EC 1.1.1.25): FCL45_RS11775 (WP_136796770.1, 281 aa)
- AroK, Shikimate kinase (COG0703; EC 2.7.1.71): FCL45_RS13905 (WP_136795881.1, 171 aa), FCL45_RS23780 (WP_136795164.1, 178 aa)
- AroA, 5-enolpyruvylshikimate-3-phosphate synthase (COG0128; EC 2.5.1.19): FCL45_RS11780 (WP_136796769.1, 423 aa)
- AroC, Chorismate synthase (COG0082; EC 4.2.3.5): FCL45_RS08560 (WP_136798161.1, 363 aa), FCL45_RS23775 (WP_136795163.1, 360 aa)
- PheA, Chorismate mutase (COG1605; EC 5.4.99.5): FCL45_RS15130 (WP_136796695.1, 361 aa)
- PheA2, Prephenate dehydratase (COG0077; EC 4.2.1.51): FCL45_RS14840 (WP_136796750.1, 566 aa), FCL45_RS15130 (WP_136796695.1, 361 aa)
- TyrA, Prephenate dehydrogenase (COG0287; EC 1.3.1.12): FCL45_RS14840 (WP_136796750.1, 566 aa)
- TrpE, Anthranilate/para-aminobenzoate synthases component I (COG0147): FCL45_RS04105 (WP_167495759.1, 631 aa), FCL45_RS16590 (WP_167495870.1, 485 aa), FCL45_RS20395 (WP_136798745.1, 645 aa)
- PabA, Anthranilate/para-aminobenzoate synthase component II (glutamine amidotransferase) (COG0512): FCL45_RS04075 (WP_167495761.1, 191 aa), FCL45_RS04105 (WP_167495759.1, 631 aa), FCL45_RS16585 (WP_136799219.1, 199 aa)
- TrpD, Anthranilate phosphoribosyltransferase glycosyltransferase domain (COG0547; EC 2.4.2.18): FCL45_RS16580 (WP_136799220.1, 343 aa), FCL45_RS24175 (WP_136795238.1, 370 aa)
- TrpF, Phosphoribosylanthranilate isomerase (COG0135; EC 5.3.1.24): FCL45_RS16570 (WP_136799222.1, 217 aa)
- TrpC, Indole-3-glycerol phosphate synthase (COG0134; EC 4.1.1.48): FCL45_RS16575 (WP_136799221.1, 257 aa)
- TrpA, Tryptophan synthase alpha chain (COG0159; EC 4.2.1.20): FCL45_RS22585 (WP_136795609.1, 253 aa)
- TrpB, Tryptophan synthase beta chain (COG0133; EC 4.2.1.20): FCL45_RS17040 (WP_136799637.1, 405 aa), FCL45_RS22590 (WP_136795610.1, 409 aa)
Not found in this genome: AroGA (COG2876), AroG1 (COG0722), AroQ (COG0757), AroK2 (COG1685), AroH (COG4401), TrpB2 (COG1350)
